Organism: Pisum sativum
Source: MapMan bin assignment (PLAZA 5.0)

Genes assigned to this bin (1):
- Psat5g298960

MapMan bin: Cell cycle organisation > cell cycle control > regulation > regulatory helicase (RTEL)
Identifier: 13.1.2.6
Parent bin: Cell cycle organisation > cell cycle control > regulation
